Pathway: Vancomycin resistance - Staphylococcus gallinarum
KEGG pathway sgai01502
Organism: Staphylococcus gallinarum (Prokaryotes > Bacteria > Bacilli > Staphylococcus)
Genes are placed on KEGG's reference pathway by orthology. The organism may not use every step.
Only part of this genome's gene assignments is listed here.
Class: Human Diseases > Drug resistance: antimicrobial

Vancomycin (VCM) is a glycopeptide antibiotic agent that inhibits the synthesis of peptidolgycan in the production of bacterial cell walls. It is active in most Gram-positive bacteria and acts by binding to the D-Ala-D-Ala C-terminus of pentapeptide, thus blocking the addition of subunits to the peptidoglycan backbone. The resistance to VCM was first described among enterococci in the late 1980s in Europe. Subsequently, vancomycin-resistant enteococci (VRE) have been observed in many countries. The genes encoding resistance are carried on plasmids that can tranfer themselves from cell to cell and on tranponsons that can jump from plamids to the chromosome. Up to now, at least six resistance operon types are characterized, namely VanA, VanB, VanC, VanD, VanE and VanG. The VanA and VanB operons are detected on plasmids or in the chromosome, whereas the rest are found in the chromosome. In addition, Streptomyces, which is non-pathogenic, non-glycopeptide-producing actinomycete, also shows high-level resistance to VCM. In Streptomyces, novel genes (vanK and vanJ) are characterized with no counterparts found in the resistance clusters of pathogenic bacteria. The expression of vancomycin resistance pathway is induced by the VanS-VanR two component system, and D-Ala-D-Lac or D-Ala-D-Ser dipsipeptides are formed in place of D-Ala-D-Ala dipeptide. Thus, VCM cannot bind to pentadepsipeptide[D-Lac] or pentadepsipeptide[D-Ser]. The D-Ala-D-Lac variation shows high levels of resistance to VCM, especially in VanA type, wheras the D-Ala-D-Ser variation shows low levels of resistance. The modified pepidoglycan can interact with cross-linking enzymes (PBPs), thus cell wall is successfully formed.

Genes
- mraY (K3U27_03410): phospho-N-acetylmuramoyl-pentapeptide-transferase [K01000; EC 2.7.8.13]
- K3U27_12905: UDP-N-acetylmuramoyl-tripeptide--D-alanyl-D-alanine ligase [K01929; EC 6.3.2.10]
- K3U27_12595: M15 family metallopeptidase [K07260; EC 3.4.17.14]
